# Coenzyme metabolism > FMN/FAD biosynthesis

Organism: Beta vulgaris
Source: MapMan bin assignment (PLAZA 5.0)

Coenzyme metabolism > FMN/FAD biosynthesis > ribitol kinase (1):
EL10Ac8g18267

Coenzyme metabolism > FMN/FAD biosynthesis > FMN hydrolase (1):
EL10Ac4g09985

Coenzyme metabolism > FMN/FAD biosynthesis > FAD synthetase (RibF) (1):
EL10Ac9g22981

Coenzyme metabolism > FMN/FAD biosynthesis > FAD pyrophosphatase (1):
EL10Ac3g06909

Coenzyme metabolism > FMN/FAD biosynthesis > monofunctional GTP cyclohydrolase II (RibA) (1):
EL10Ac7g15958

Coenzyme metabolism > FMN/FAD biosynthesis > bifunctional GTP cyclohydrolase II (RibA) and DHBP synthase (RibB) (1):
EL10Ac9g21522

Coenzyme metabolism > FMN/FAD biosynthesis > pyrimidine deaminase (PyrD) (1):
EL10Ac1g00427

Coenzyme metabolism > FMN/FAD biosynthesis > pyrimidine reductase (PyrR) (1):
EL10Ac4g09992

Coenzyme metabolism > FMN/FAD biosynthesis > pyrimidine phosphatase (PyrP) (1):
EL10Ac2g03742

Coenzyme metabolism > FMN/FAD biosynthesis > lumazine synthase (RibE) (2):
EL10Ac3g06178, EL10Ac4g08581

Coenzyme metabolism > FMN/FAD biosynthesis > riboflavin synthase (RibC) (2):
EL10Ac4g08320, EL10Ac9g20764

Coenzyme metabolism > FMN/FAD biosynthesis > riboflavin kinase (1):
EL10Ac8g20526

Identifier: 7.10
Parent bin: Coenzyme metabolism
Child terms with annotated genes: Coenzyme metabolism > FMN/FAD biosynthesis > ribitol kinase (1); Coenzyme metabolism > FMN/FAD biosynthesis > FMN hydrolase (1); Coenzyme metabolism > FMN/FAD biosynthesis > FAD synthetase (RibF) (1); Coenzyme metabolism > FMN/FAD biosynthesis > FAD pyrophosphatase (1); Coenzyme metabolism > FMN/FAD biosynthesis > monofunctional GTP cyclohydrolase II (RibA) (1); Coenzyme metabolism > FMN/FAD biosynthesis > bifunctional GTP cyclohydrolase II (RibA) and DHBP synthase (RibB) (1); Coenzyme metabolism > FMN/FAD biosynthesis > pyrimidine deaminase (PyrD) (1); Coenzyme metabolism > FMN/FAD biosynthesis > pyrimidine reductase (PyrR) (1); Coenzyme metabolism > FMN/FAD biosynthesis > pyrimidine phosphatase (PyrP) (1); Coenzyme metabolism > FMN/FAD biosynthesis > lumazine synthase (RibE) (2); Coenzyme metabolism > FMN/FAD biosynthesis > riboflavin synthase (RibC) (2); Coenzyme metabolism > FMN/FAD biosynthesis > riboflavin kinase (1)
